# Vesicle trafficking > ER export trafficking > Coat protein II (COPII) coatomer machinery > coat protein recruiting > small GTPase (Sar1)

Organism: Petunia axillaris
Source: MapMan bin assignment (PLAZA 5.0)

Genes assigned to this bin (4):
Peaxi162Scf00058g02912, Peaxi162Scf00065g00116, Peaxi162Scf00673g00136, Peaxi162Scf00691g00005

Identifier: 22.1.1.2.1
Parent bin: Vesicle trafficking > ER export trafficking > Coat protein II (COPII) coatomer machinery > coat protein recruiting
